Protein lipoylation via endogenous pathway in Vreelandella aquamarina

Class: Protein modification. Proteins placed by automatic annotation (unreviewed entries).

Sub-pathway: protein N(6)-(lipoyl)lysine from octanoyl-[acyl-carrier-protein]
Step 1 of 2: lipoyl(octanoyl) transferase (EC 2.3.1.181). Genes: lipB (HMEPL2_02740, A0A6F8X982)
  octanoyl-[ACP] + L-lysyl-[protein] = N(6)-octanoyl-L-lysyl-[protein] + holo-[ACP] + H(+) [RHEA:17665]
Step 2 of 2: lipoyl synthase (EC 2.8.1.8). Genes: lipA (HMEPL2_02750, A0A0D7V3C5)
  [[Fe-S] cluster scaffold protein carrying a second [4Fe-4S](2+) cluster] + N(6)-octanoyl-L-lysyl-[protein] + 2 oxidized [2Fe-2S]-[ferredoxin] + 2 S-adenosyl-L-methionine + 4 H(+) = [[Fe-S] cluster scaffold protein] + N(6)-[(R)-dihydrolipoyl]-L-lysyl-[protein] + 4 Fe(3+) + 2 hydrogen sulfide + 2 5'-deoxyadenosine + 2 L-methionine + 2 reduced [2Fe-2S]-[ferredoxin] [RHEA:16585]
